A KEGG organism pathway
Organism: Microcella alkaliphila (Prokaryotes > Bacteria > Actinomycetota > Microcella)
Projected from a reference pathway through KEGG orthologs, so not all of it need apply to this organism.

Reactions
5-Oxoproline => L-Glutamate. ATP + 5-Oxoproline + 2 H2O <=> ADP + Orthophosphate + L-Glutamate (R00251, EC 3.5.2.9). Catalysed by 5-oxoprolinase (ATP-hydrolysing) subunit A: MalAC0309_0592.
Glutathione => Cys-Gly + L-Glutamate. Glutathione + H2O <=> Cys-Gly + L-Glutamate (R00494, EC 3.4.19.13). Catalysed by gamma-glutamyltranspeptidase / glutathione hydrolase: MalAC0309_0889.
Cys-Gly => Glycine + L-Cysteine. Cys-Gly + H2O <=> L-Cysteine + Glycine (R00899, EC 3.4.11.1, 3.4.11.2). Catalysed by leucyl aminopeptidase: pep (MalAC0309_1324); aminopeptidase N: MalAC0309_2103.
Glutathione + L-Amino acid => (5-L-Glutamyl)-L-amino acid + Cys-Gly. Glutathione + L-Amino acid <=> Cys-Gly + (5-L-Glutamyl)-L-amino acid (R01262, EC 2.3.2.2). Catalysed by gamma-glutamyltranspeptidase / glutathione hydrolase: MalAC0309_0889.
R-S-Glutathione => R-S-Cysteinylglycine + L-Glutamate. R-S-Glutathione + H2O <=> R-S-Cysteinylglycine + L-Glutamate (R03916, EC 2.3.2.2). Catalysed by gamma-glutamyltranspeptidase / glutathione hydrolase: MalAC0309_0889.
R-S-Cysteinylglycine => S-Substituted L-cysteine + Glycine. R-S-Cysteinylglycine + H2O <=> S-Substituted L-cysteine + Glycine (R04951, EC 3.4.11.1, 3.4.11.2). Catalysed by leucyl aminopeptidase: pep; aminopeptidase N: MalAC0309_2103.
NADP+ => NADPH. Isocitrate + NADP+ <=> 2-Oxoglutarate + CO2 + NADPH + H+ (R00267, EC 1.1.1.42). Catalysed by isocitrate dehydrogenase: icd (MalAC0309_0577), MalAC0309_2546.
NADP+ => NADPH. 6-Phospho-D-gluconate + NADP+ <=> D-Ribulose 5-phosphate + CO2 + NADPH + H+ (R01528, EC 1.1.1.44). Catalysed by 6-phosphogluconate dehydrogenase: MalAC0309_0830.
NADP+ => NADPH. beta-D-Glucose 6-phosphate + NADP+ <=> D-Glucono-1,5-lactone 6-phosphate + NADPH + H+ (R02736, EC 1.1.1.363, 1.1.1.49). Catalysed by glucose-6-phosphate 1-dehydrogenase: zwf (MalAC0309_1267), MalAC0309_1477.

Name of this pathway: Glutathione metabolism - Microcella alkaliphila
KEGG pathway malk00480
Class: Metabolism > Metabolism of other amino acids
